Organism: Vibrio galatheae. Proteins placed by automatic annotation (unreviewed entries).

Sub-pathway: acetoacetate from (S)-3-hydroxy-3-methylglutaryl-CoA
Step 1 of 1: hydroxymethylglutaryl-CoA lyase (EC 4.1.3.4). Genes: TW81_03890 (A0A0F4NNE5)
  (3S)-3-hydroxy-3-methylglutaryl-CoA = acetoacetate + acetyl-CoA [RHEA:24404]

Pathway: (S)-3-hydroxy-3-methylglutaryl-CoA degradation (metabolic intermediate metabolism) in Vibrio galatheae.
